Organism: Sitta europaea. Proteins placed by automatic annotation (unreviewed entries).

Sub-pathway: succinyl-CoA from propanoyl-CoA
Step 1 of 3: propionyl-CoA carboxylase (EC 6.4.1.3). Genes: Pcca (SITEUR_R06925, A0A7L1VPM8)
  propanoyl-CoA + hydrogencarbonate + ATP = (S)-methylmalonyl-CoA + ADP + phosphate + H(+) [RHEA:23720]
  butanoyl-CoA + hydrogencarbonate + ATP = (2S)-ethylmalonyl-CoA + ADP + phosphate + H(+) [RHEA:59520]

Pathway: propanoyl-CoA degradation (metabolic intermediate metabolism) in Sitta europaea.
